# N-Glycan biosynthesis - Phytophthora infestans
KEGG pathway pif00510
Organism: Phytophthora infestans (Eukaryotes > Protists > Stramenopiles > Oomycetes)
Genes are placed on KEGG's reference pathway by orthology. The organism may not use every step.
Class: Metabolism > Glycan biosynthesis and metabolism

N-glycans or asparagine-linked glycans are major constituents of glycoproteins in eukaryotes. N-glycans are covalently attached to asparagine with the consensus sequence of Asn-X-Ser/Thr by an N-glycosidic bond, GlcNAc b1- Asn. Biosynthesis of N-glycans begins on the cytoplasmic face of the ER membrane with the transferase reaction of UDP-GlcNAc and the lipid-like precursor P-Dol (dolichol phosphate) to generate GlcNAc a1- PP-Dol. After sequential addition of monosaccharides by ALG glycosyltransferases, the N-glycan precursor is attached by the OST (oligosaccharyltransferase) complex to the polypeptide chain that is being synthesized and translocated through the ER membrane. The protein-bound N-glycan precursor is subsequently trimmed, extended, and modified in the ER and Golgi by a complex series of reactions catalyzed by membrane-bound glycosidases and glycosyltransferases. N-glycans thus synthesized are classified into three types: high-mannose type, complex type, and hybrid type. Defects in N-glycan biosynthesis lead to a variety of human diseases known as congenital disorders of glycosylation.

N-glycan precursor biosynthesis (module M00055, partly present)
Step 1: Dolichyl phosphate => N-Acetyl-D-glucosaminyldiphosphodolichol. UDP-N-acetyl-alpha-D-glucosamine + Dolichyl phosphate <=> UMP + N-Acetyl-D-glucosaminyldiphosphodolichol (R05969, EC 2.7.8.15). Catalysed by UDP-N-acetylglucosamine--dolichyl-phosphate N-acetylglucosaminephosphotransferase: PITG_17022.
Step 2: N-Acetyl-D-glucosaminyldiphosphodolichol => N,N'-Chitobiosyldiphosphodolichol. UDP-N-acetyl-D-glucosamine + N-Acetyl-D-glucosaminyldiphosphodolichol <=> UDP + N,N'-Chitobiosyldiphosphodolichol (R05970, EC 2.4.1.141). Catalysed by beta-1,4-N-acetylglucosaminyltransferase: PITG_01353; beta-1,4-N-acetylglucosaminyltransferase: PITG_12836.
Step 3: N,N'-Chitobiosyldiphosphodolichol => (GlcNAc)2 (Man)1 (PP-Dol)1. GDP-D-mannose + N,N'-Chitobiosyldiphosphodolichol <=> GDP + G00003 (R05972, EC 2.4.1.142). Catalysed by beta-1,4-mannosyltransferase: PITG_11648.
Step 4: (GlcNAc)2 (Man)1 (PP-Dol)1 => (GlcNAc)2 (Man)2 (PP-Dol)1. Reaction R05973. No gene is listed for this step.
Step 5: (GlcNAc)2 (Man)2 (PP-Dol)1 => (GlcNAc)2 (Man)3 (PP-Dol)1. Reaction R06238. No gene is listed for this step.
Step 6: (GlcNAc)2 (Man)3 (PP-Dol)1 => (GlcNAc)2 (Man)4 (PP-Dol)1. G00005 + GDP-D-mannose <=> G10526 + GDP (R06127, EC 2.4.1.131). Catalysed by alpha-1,2-mannosyltransferase: PITG_16062.
Step 7: (GlcNAc)2 (Man)4 (PP-Dol)1 => (GlcNAc)2 (Man)5 (PP-Dol)1. G10526 + GDP-D-mannose <=> G00006 + GDP (R06128, EC 2.4.1.131). Catalysed by alpha-1,2-mannosyltransferase: PITG_16062.
Step 8: (GlcNAc)2 (Man)5 (PP-Dol)1 => (GlcNAc)2 (Man)6 (PP-Dol)1. Dolichyl phosphate D-mannose + G00006 <=> Dolichyl phosphate + G10595 (R06258, EC 2.4.1.258). Catalysed by alpha-1,3-mannosyltransferase: PITG_02432.
Step 9: (GlcNAc)2 (Man)6 (PP-Dol)1 => (GlcNAc)2 (Man)7 (PP-Dol)1. Dolichyl phosphate D-mannose + G10595 <=> Dolichyl phosphate + G10596 (R06259, EC 2.4.1.259). Catalysed by alpha-1,2-mannosyltransferase: PITG_16479.
Step 10: (GlcNAc)2 (Man)7 (PP-Dol)1 => (GlcNAc)2 (Man)8 (PP-Dol)1. Dolichyl phosphate D-mannose + G10596 <=> Dolichyl phosphate + G10597 (R06260, EC 2.4.1.260). Catalysed by alpha-1,6-mannosyltransferase: PITG_10838.
Step 11: (GlcNAc)2 (Man)8 (PP-Dol)1 => (GlcNAc)2 (Man)9 (PP-Dol)1. Dolichyl phosphate D-mannose + G10597 <=> Dolichyl phosphate + G00007 (R06261, EC 2.4.1.261). Catalysed by alpha-1,2-mannosyltransferase: PITG_16479.
Step 12: From the substrate of step 1: Dolichyl phosphate => Dolichyl beta-D-glucosyl phosphate. UDP-glucose + Dolichyl phosphate <=> UDP + Dolichyl beta-D-glucosyl phosphate (R01005, EC 2.4.1.117). Catalysed by dolichyl-phosphate beta-glucosyltransferase: PITG_06876, PITG_14978.
Step 13: Dolichyl beta-D-glucosyl phosphate + (GlcNAc)2 (Man)9 (PP-Dol)1 => (Glc)1 (GlcNAc)2 (Man)9 (PP-Dol)1. Dolichyl D-glucosyl phosphate + G00007 <=> Dolichyl phosphate + G10598 (R06262, EC 2.4.1.267). Catalysed by alpha-1,3-glucosyltransferase: PITG_05541.
Step 14: (Glc)1 (GlcNAc)2 (Man)9 (PP-Dol)1 => (Glc)2 (GlcNAc)2 (Man)9 (PP-Dol)1. Dolichyl D-glucosyl phosphate + G10598 <=> Dolichyl phosphate + G10599 (R06263, EC 2.4.1.265). Catalysed by alpha-1,3-glucosyltransferase: PITG_13291.
Step 15: (Glc)2 (GlcNAc)2 (Man)9 (PP-Dol)1 => (Glc)3 (GlcNAc)2 (Man)9 (PP-Dol)1. Dolichyl D-glucosyl phosphate + G10599 <=> Dolichyl phosphate + G00008 (R06264, EC 2.4.1.256). Catalysed by alpha-1,2-glucosyltransferase: PITG_03060, PITG_21941.

N-glycan precursor trimming (module M00073, partly present)
Step 1: (Glc)3 (GlcNAc)2 (Man)9 (Asn)1 => (Glc)2 (GlcNAc)2 (Man)9 (Asn)1. H2O + G00009 <=> beta-D-Glucose + G00171 (R05979, EC 3.2.1.106). Catalysed by mannosyl-oligosaccharide glucosidase: PITG_17592.
Step 2: (Glc)2 (GlcNAc)2 (Man)9 (Asn)1 => (Glc)1 (GlcNAc)2 (Man)9 (Asn)1. H2O + G00171 <=> D-Glucose + G00010 (R05980, EC 3.2.1.207). Catalysed by mannosyl-oligosaccharide alpha-1,3-glucosidase: PITG_11712.
Step 3: (Glc)1 (GlcNAc)2 (Man)9 (Asn)1 => (GlcNAc)2 (Man)9 (Asn)1. H2O + G00010 <=> D-Glucose + G00011 (R05981, EC 3.2.1.207). Catalysed by mannosyl-oligosaccharide alpha-1,3-glucosidase: PITG_11712.
Step 4: (GlcNAc)2 (Man)9 (Asn)1 => (GlcNAc)2 (Man)8 (Asn)1. H2O + G00011 <=> D-Mannose + G10694 (R06722, EC 3.2.1.209). Catalysed by endoplasmic reticulum Man9GlcNAc2 1,2-alpha-mannosidase: PITG_01855, PITG_10149.
Step 5: (GlcNAc)2 (Man)8 (Asn)1 => (GlcNAc)2 (Man)5 (Asn)1. Reaction R12479. No gene is listed for this step.

Further reactions
- (Glc)3 (GlcNAc)2 (Man)9 (PP-Dol)1 + Protein asparagine => Dolichyl diphosphate + (Glc)3 (GlcNAc)2 (Man)9 (Asn)1. Protein asparagine + G00008 <=> Dolichyl diphosphate + G00009 (R05976, EC 2.4.99.18). Catalysed by dolichyl-diphosphooligosaccharide---protein glycosyltransferase: PITG_00632, PITG_04610; dolichyl-diphosphooligosaccharide---protein glycosyltransferase subunit 1 (ribophorin I): PITG_18053; dolichyl-diphosphooligosaccharide---protein glycosyltransferase subunit 2 (ribophorin II): PITG_16366; dolichyl-diphosphooligosaccharide---protein glycosyltransferase subunit DAD1/OST2: PITG_12881; dolichyl-diphosphooligosaccharide---protein glycosyltransferase subunit DDOST/WBP1: PITG_19557; dolichyl-diphosphooligosaccharide---protein glycosyltransferase subunit MAGT1/TUSC3: PITG_17593.
- Dolichol => Dolichyl phosphate. CTP + Dolichol <=> CDP + Dolichyl phosphate (R01018, EC 2.7.1.108). Catalysed by dolichol kinase: PITG_01187.
- GDP-mannose + Dolichyl phosphate => Dolichyl phosphate D-mannose. GDP-mannose + Dolichyl phosphate <=> GDP + Dolichyl phosphate D-mannose (R01009, EC 2.4.1.83). Catalysed by dolichol-phosphate mannosyltransferase: PITG_09937; dolichol phosphate-mannose biosynthesis regulatory protein: PITG_14909; dolichol-phosphate mannosyltransferase subunit 3: PITG_14597.
- Dolichyl diphosphate => Dolichyl phosphate. Dolichyl diphosphate + H2O <=> Dolichyl phosphate + Orthophosphate (R01004, EC 3.6.1.43). Catalysed by dolichyldiphosphatase: PITG_09990, PITG_09991.
- Polyprenol => Dolichol. Dolichol + NADP+ <=> Polyprenol + NADPH + H+ (R12299, EC 1.3.1.94). Catalysed by 3-oxo-5-alpha-steroid 4-dehydrogenase 3 / polyprenol reductase: PITG_09474.
- ditrans,polycis-Polyprenal => Dolichal. Dolichal + NADP+ <=> ditrans,polycis-Polyprenal + NADPH + H+ (R13444, EC 1.3.1.94). Catalysed by 3-oxo-5-alpha-steroid 4-dehydrogenase 3 / polyprenol reductase: PITG_09474.

Compounds on the reference map, across all species
GDP-mannose; Dolichyl phosphate; Dolichol; Dolichyl diphosphate; Dolichyl beta-D-glucosyl phosphate; Protein asparagine; Dolichyl phosphate D-mannose; Polyprenol; ditrans,polycis-Polyprenal; Dolichal; N-Acetyl-D-glucosaminyldiphosphodolichol; N,N'-Chitobiosyldiphosphodolichol; (GlcNAc)2 (Man)1 (PP-Dol)1; (GlcNAc)2 (Man)2 (PP-Dol)1; (GlcNAc)2 (Man)3 (PP-Dol)1; (GlcNAc)2 (Man)5 (PP-Dol)1; (GlcNAc)2 (Man)9 (PP-Dol)1; (Glc)3 (GlcNAc)2 (Man)9 (PP-Dol)1; (Glc)3 (GlcNAc)2 (Man)9 (Asn)1; (Glc)1 (GlcNAc)2 (Man)9 (Asn)1; (GlcNAc)2 (Man)9 (Asn)1; (GlcNAc)2 (Man)5 (Asn)1; (GlcNAc)3 (Man)5 (Asn)1; (GlcNAc)3 (Man)3 (Asn)1; (GlcNAc)4 (Man)3 (Asn)1; Core fucose; (Gal)2 (GlcNAc)4 (LFuc)1 (Man)3 (Asn)1; DS 3; (GlcNAc)5 (Man)3 (Asn)1; (GlcNAc)5 (Man)3 (Asn)1; (GlcNAc)6 (Man)3 (Asn)1; (GlcNAc)7 (Man)3 (Asn)1; (Glc)2 (GlcNAc)2 (Man)9 (Asn)1; (GlcNAc)2 (Man)4 (PP-Dol)1; (GlcNAc)2 (Man)6 (PP-Dol)1; (GlcNAc)2 (Man)7 (PP-Dol)1; (GlcNAc)2 (Man)8 (PP-Dol)1; (Glc)1 (GlcNAc)2 (Man)9 (PP-Dol)1; (Glc)2 (GlcNAc)2 (Man)9 (PP-Dol)1; (GlcNAc)2 (Man)8 (Asn)1

Modules complete in this genome
- N-glycosylation by oligosaccharyltransferase (M00072)

Related pathways
- Fructose and mannose metabolism; Other glycan degradation; Various types of N-glycan biosynthesis; Amino sugar and nucleotide sugar metabolism; Glycosylphosphatidylinositol (GPI)-anchor biosynthesis; Terpenoid backbone biosynthesis
